A KEGG organism pathway
Organism: Sutcliffiella horikoshii (Prokaryotes > Bacteria > Bacilli > Sutcliffiella)
Derived from the reference map by orthology, which does not show that the pathway is active here.

Genes:
  B4U37_10380: DNA mismatch repair protein MutS [K03555]
  B4U37_16365: endonuclease MutS2 [K07456]
  B4U37_13635: DNA mismatch repair protein [K07456]
  B4U37_10385: DNA mismatch repair protein MutL [K03572]
  B4U37_02375: DNA helicase PcrA [K03657; EC 5.6.2.4]
  B4U37_07360: ATP-dependent DNA helicase Rep [K03657; EC 5.6.2.4]
  B4U37_01340: DNA helicase [K03657; EC 5.6.2.4]
  B4U37_02995: hypothetical protein [K03657; EC 5.6.2.4]
  B4U37_14165: exodeoxyribonuclease VII large subunit [K03601; EC 3.1.11.6]
  B4U37_14160: exodeoxyribonuclease VII small subunit [K03602; EC 3.1.11.6]
  B4U37_15800: single-stranded-DNA-specific exonuclease RecJ [K07462; EC 3.1.-.-]
  B4U37_21515: single-stranded DNA-binding protein [K03111]
  B4U37_16770: DNA polymerase III subunit alpha [K02337; EC 2.7.7.7]
  polC (B4U37_10140): PolC-type DNA polymerase III [K03763; EC 2.7.7.7]
  B4U37_00010: DNA polymerase III subunit beta [K02338; EC 2.7.7.7]
  B4U37_00135: DNA polymerase III subunit gamma/tau [K02343; EC 2.7.7.7]
  B4U37_15405: DNA polymerase III subunit delta [K02340; EC 2.7.7.7]
  B4U37_00200: DNA polymerase III subunit delta' [K02341; EC 2.7.7.7]
  B4U37_20205: DNA polymerase III subunit epsilon [K02342; EC 2.7.7.7]
  ligA (B4U37_02380): DNA ligase (NAD(+)) LigA [K01972; EC 6.5.1.2]

Name of this pathway: Mismatch repair - Sutcliffiella horikoshii
KEGG pathway bhk03430
Class: Genetic Information Processing > Replication and repair

DNA mismatch repair (MMR) is a highly conserved biological pathway that plays a key role in maintaining genomic stability. MMR corrects DNA mismatches generated during DNA replication, thereby preventing mutations from becoming permanent in dividing cells. MMR also suppresses homologous recombination and was recently shown to play a role in DNA damage signaling. Defects in MMR are associated with genome-wide instability, predisposition to certain types of cancer including HNPCC, resistance to certain chemotherapeutic agents, and abnormalities in meiosis and sterility in mammalian systems. The Escherichia coli MMR pathway has been extensively studied and is well characterized. In E. coli, the mismatch-activated MutS-MutL-ATP complex licenses MutH to incise the nearest unmethylated GATC sequence. UvrD and an exonuclease generate a gap. This gap is filled by pol III and DNA ligase. The GATC sites are then methylated by Dam. Several human MMR proteins have been identified based on their homology to E. coli MMR proteins. These include human homologs of MutS and MutL. Although E. coli MutS and MutL proteins are homodimers, human MutS and MutL homologs are heterodimers. The role of hemimethylated dGATC sites as a signal for strand discrimination is not conserved from E. coli to human. Human MMR is presumed to be nick-directed in vivo, and is thought to discriminate daughter and template strands using a strand-specific nick.
